Organism: Fragaria vesca
Source: MapMan bin assignment (PLAZA 5.0)

ATP-dependent (4):
FvH4_6g32610, FvH4_7g26950, FvH4_1g06570, FvH4_2g35190

Pyrophosphate-dependent (3):
FvH4_3g01360, FvH4_5g26380, FvH4_6g42470

MapMan bin: Cellular respiration > glycolysis > cytosolic glycolysis > phosphofructokinase activities
Identifier: 2.1.1.1
Parent bin: Cellular respiration > glycolysis > cytosolic glycolysis
Child terms with annotated genes: Cellular respiration > glycolysis > cytosolic glycolysis > phosphofructokinase activities > ATP-dependent phosphofructokinase (4); Cellular respiration > glycolysis > cytosolic glycolysis > phosphofructokinase activities > pyrophosphate-dependent phosphofructokinase (3)
